# alteplase pharmacodynamics pathway

Organism: Chlorocebus sabaeus
Source: Rat Genome Database Pathway Ontology annotations
Evidence codes: ISO sequence orthology

The pathway of alteplase-target interaction and of the biochemical or physiological responses to drug. Alteplase is one of several recombinant tissue plasminogen activators. Alteplase is used for treatment of myocardial infarction and ischemic stroke, among others. Genetic variations can cause differences in the response of the organism to the drug.

Genes annotated directly: ISO from SMPDB (19):
FGA, PLG, F7, FGG, FGB, F10, F11, F3, F13A1, F5, KLKB1, COL1A1, F13B, VKORC1, F12, F8, GGCX, PLAT, F9

Identifier: PW:0001637
Parent terms: is a alteplase drug pathway
